Tetrahydrofolate biosynthesis in Ophiocordyceps australis

Class: Cofactor biosynthesis. Proteins placed by automatic annotation (unreviewed entries).

Sub-pathway: 4-aminobenzoate from chorismate
Step 1 of 2: aminodeoxychorismate synthase (EC 2.6.1.85). Genes: CDD81_3811 (A0A2C5XUG9), CDD82_4916 (A0A2C5Z3U7)
  chorismate + L-glutamine = 4-amino-4-deoxychorismate + L-glutamate [RHEA:11672]

Sub-pathway: 7,8-dihydrofolate from 2-amino-4-hydroxy-6-hydroxymethyl-7,8-dihydropteridine diphosphate and 4-aminobenzoate
Step 1 of 2: dihydropteroate synthase (EC 2.5.1.15); 2-amino-4-hydroxy-6-hydroxymethyldihydropteridine diphosphokinase (EC 2.7.6.3); dihydroneopterin aldolase (EC 4.1.2.25). Genes: CDD81_2685 (A0A2C5YCC5), CDD82_5870 (A0A2C5YYE4)
  (7,8-dihydropterin-6-yl)methyl diphosphate + 4-aminobenzoate = 7,8-dihydropteroate + diphosphate [RHEA:19949]
  6-hydroxymethyl-7,8-dihydropterin + ATP = (7,8-dihydropterin-6-yl)methyl diphosphate + AMP + H(+) [RHEA:11412]
  7,8-dihydroneopterin = 6-hydroxymethyl-7,8-dihydropterin + glycolaldehyde [RHEA:10540]

Not placed at a step:
Other members. Genes: CDD81_4095 (A0A2C5YCH0), CDD82_1475 (A0A2C5YJW2)
